# Carbon fixation in photosynthetic organisms - Pseudomonas putida DOT-T1E
KEGG pathway ppx00710
Organism: Pseudomonas putida DOT-T1E (Prokaryotes > Bacteria > other Gammaproteobacteria > Pseudomonas)
Genes are placed on KEGG's reference pathway by orthology. The organism may not use every step.
Class: Metabolism > Energy metabolism

[CAM (Crassulacean acid metabolism), dark (module M00168, complete in this genome)]
Step 1: Phosphoenolpyruvate + CO2 => Oxaloacetate. Orthophosphate + Oxaloacetate <=> H2O + Phosphoenolpyruvate + CO2 (R00345, EC 4.1.1.31). Catalysed by phosphoenolpyruvate carboxylase: T1E_2924.
Step 2: Oxaloacetate => (S)-Malate. (S)-Malate + NAD+ <=> Oxaloacetate + NADH + H+ (R00342, EC 1.1.1.37). Catalysed by malate dehydrogenase: T1E_0782.

[Reductive pentose phosphate cycle (Calvin cycle) (module M00165, partly present)]
Step 1: CO2 + D-Ribulose 1,5-bisphosphate => 3-Phospho-D-glycerate. Reaction R00024. No gene is listed for this step.
Step 2: 3-Phospho-D-glycerate => 3-Phospho-D-glyceroyl phosphate. ATP + 3-Phospho-D-glycerate <=> ADP + 3-Phospho-D-glyceroyl phosphate (R01512, EC 2.7.2.3). Catalysed by phosphoglycerate kinase: pgk (T1E_1147).
Step 3: 3-Phospho-D-glyceroyl phosphate => D-Glyceraldehyde 3-phosphate. D-Glyceraldehyde 3-phosphate + Orthophosphate + NAD+ <=> 3-Phospho-D-glyceroyl phosphate + NADH + H+ (R01061, EC 1.2.1.12). Catalysed by glyceraldehyde 3-phosphate dehydrogenase (phosphorylating): gap-2 (T1E_1224), gapA (T1E_1986).
Step 4: D-Glyceraldehyde 3-phosphate <=> Glycerone phosphate (R01015, EC 5.3.1.1). Catalysed by triosephosphate isomerase (TIM): tpiA (T1E_0642).
Step 5: D-Glyceraldehyde 3-phosphate + Glycerone phosphate => D-Fructose 1,6-bisphosphate. D-Fructose 1,6-bisphosphate <=> Glycerone phosphate + D-Glyceraldehyde 3-phosphate (R01068, EC 4.1.2.13). Catalysed by fructose-bisphosphate aldolase, class II: fda (T1E_1150).
Step 6: D-Fructose 1,6-bisphosphate => D-Fructose 6-phosphate. D-Fructose 1,6-bisphosphate + H2O <=> D-Fructose 6-phosphate + Orthophosphate (R00762, EC 3.1.3.11). Catalysed by fructose-1,6-bisphosphatase I: T1E_4728.
Step 7: D-Fructose 6-phosphate + D-Glyceraldehyde 3-phosphate <=> D-Erythrose 4-phosphate + D-Xylulose 5-phosphate (R01067, EC 2.2.1.1). Catalysed by transketolase: T1E_1145.
Step 8: D-Erythrose 4-phosphate + Glycerone phosphate => Sedoheptulose 1,7-bisphosphate. Sedoheptulose 1,7-bisphosphate <=> Glycerone phosphate + D-Erythrose 4-phosphate (R01829, EC 4.1.2.13). Catalysed by fructose-bisphosphate aldolase, class II: fda.
Step 9: From the product of step 7: D-Erythrose 4-phosphate + D-Fructose 6-phosphate => Sedoheptulose 7-phosphate + D-Glyceraldehyde 3-phosphate. Sedoheptulose 7-phosphate + D-Glyceraldehyde 3-phosphate <=> D-Erythrose 4-phosphate + D-Fructose 6-phosphate (R08575, EC 2.2.1.2). Catalysed by transaldolase: tal (T1E_1243).
Step 10: From the product of step 8: Sedoheptulose 1,7-bisphosphate => Sedoheptulose 7-phosphate. Reaction R01845. No gene is listed for this step.
Step 11: Sedoheptulose 7-phosphate + D-Glyceraldehyde 3-phosphate <=> D-Ribose 5-phosphate + D-Xylulose 5-phosphate (R01641, EC 2.2.1.1). Catalysed by transketolase: T1E_1145.
Step 12: D-Ribose 5-phosphate <=> D-Ribulose 5-phosphate (R01056, EC 5.3.1.6). Catalysed by ribose 5-phosphate isomerase A: rpiA (T1E_4478).
Step 13: From the product of step 11: D-Xylulose 5-phosphate => D-Ribulose 5-phosphate. D-Ribulose 5-phosphate <=> D-Xylulose 5-phosphate (R01529, EC 5.1.3.1). Catalysed by ribulose-phosphate 3-epimerase: rpe (T1E_2138).
Step 14: D-Ribulose 5-phosphate => D-Ribulose 1,5-bisphosphate. Reaction R01523. No gene is listed for this step.

[Further reactions]
* Oxaloacetate => Phosphoenolpyruvate. ATP + Oxaloacetate <=> ADP + Phosphoenolpyruvate + CO2 (R00341, EC 4.1.1.49). Catalysed by phosphoenolpyruvate carboxykinase (ATP): T1E_2963.
* (S)-Malate <=> Pyruvate + CO2. (S)-Malate + NADP+ <=> Pyruvate + CO2 + NADPH + H+ (R00216, EC 1.1.1.40). Catalysed by malate dehydrogenase (oxaloacetate-decarboxylating)(NADP+): maeB (T1E_0157).

[Modules complete in this genome]
* CAM (Crassulacean acid metabolism), dark (M00168)
